CDP-diacylglycerol biosynthesis in Gordonia desulfuricans

Class: Phospholipid metabolism. Proteins placed by automatic annotation (unreviewed entries).

Sub-pathway: CDP-diacylglycerol from sn-glycerol 3-phosphate
Step 3 of 3: phosphatidate cytidylyltransferase (EC 2.7.7.41). Genes: GYA93_20805 (A0A7K3LUW1)
  a 1,2-diacyl-sn-glycero-3-phosphate + CTP + H(+) = a CDP-1,2-diacyl-sn-glycerol + diphosphate [RHEA:16229]
